Vesicle-mediated transport

Organism: Canis familiaris
Source: Reactome R-CFA-5653656

Inferred computationally, by protein orthology, from the curated human pathway; names of forms and residue numbers follow that pathway's proteins.

Sub-pathways:
- Membrane Trafficking
- Binding and Uptake of Ligands by Scavenger Receptors

Members (sub-pathways included) (525): A0A8I3MRW6, A0A8I3NHE7, A0A8I3NKE3, A0A8I3NRC4, A0A8I3NUE4, A0A8I3NWR3, A0A8I3P1N5, A0A8I3P2M2, A0A8I3P3T7, A0A8I3P4X4, A0A8I3P4Y5, A0A8I3P6V2, A0A8I3P941, A0A8I3P9Q7, A0A8I3PD67, A0A8I3PDU9, A0A8I3PFZ3, A0A8I3PL11, A0A8I3PQA6, A0A8I3PT15, A0A8I3PTN6, A0A8I3PUA5, A0A8I3PUN5, A0A8I3PUP2, A0A8I3PUS1, A0A8I3PV91, A0A8I3PVB5, A0A8I3PVC4, A0A8I3PVG3, A0A8I3PWK4, A0A8I3PXN9, A0A8I3PXQ9, A0A8I3PYF1, A0A8I3PZN5, A0A8I3Q5E2, A0A8I3QCV8, A0A8I3QD99, A0A8I3QE86, A0A8I3QF04, A0A8I3S0G9, A0A8I3S0K3, A0A8I3S0P8, A0A8I3S6H5, A0A8I3S934, A0A8I3S9C3, A0A8I3SAS3, A0A8I3SAS7, AAK1, ACBD3, ACTR10, ACTR1A, ACTR2, ACTR3, ADRB2, AGFG1, AGPAT3, AGTR1, ALPI, ALS2, ALS2CL, AMBP, AMPH, ANK1, ANKRD28, AP1B1, AP1G1, AP1G2, AP1M1, AP1M2, AP1S1, AP2A1, AP2A2, AP2M1, AP2S1, AP3B1, AP3S1, AP4B1, AP4E1, AP4M1, AP4S1, APOA1, APOB, APP, ARCN1, AREG, ARF1, ARF3, ARF4, ARF5, ARF6, ARFGAP1, ARFGAP2, ARFGAP3, ARFIP2, ARL1, ARPC1A, ARPC2, ARPC3, ARPC5, ARRB1, ARRB2, AVP, AVPR2, BET1, BET1L, BIN1, BLOC1S1, BNIP1, BTC, CALR, CBL, CCZ1, CD163, CD36, CD55, CD59, CD5L, CENPE, CHM, CHML, CHMP2A, CHMP2B, CHMP3, CHMP4A, CHMP4B, CHMP4C, CHMP7, CHRM2, CLINT1, CLTA, CLTB, CLTC, CLTCL1, CLVS1, CLVS2, CNIH1, CNIH2, CNIH3, COG1, COG2, COG3, COG4, COG5, COG6, COG7, COG8, COPA, COPB1, COPB2, COPE, COPG1, COPG2, COPS2, COPS3, COPS5, COPS6, COPS7A, COPS7B, COPS8, COPZ2, CPD, CSNK1D, CTSC, CTSZ, CYTH1, CYTH2, CYTH3, CYTH4, DAB2, DCTN1, DCTN3, DCTN4, DCTN5, DCTN6, DENND1A, DENND1B, DENND1C, DENND2A, DENND2B, DENND2C, DENND2D, DENND3, DENND4A, DENND4B, DENND4C, DNAJC6, DNASE2, DNM1, DNM3, DVL2, DYNC1H1, DYNC1I1, DYNC1I2, DYNC1LI1, DYNC1LI2, DYNLL1, DYNLL2, EGF, EGFR, EPGN, EPN1, EPN2, EPS15, EPS15L1, EREG, F5, FCHO1, FCHO2, FNBP1, FNBP1L, FOLR1, FTH1, FTL, FZD4, GABARAP, GABARAPL2, GAK, GAPVD1, GBF1, GCC2, GDI1, GDI2, GJA1, GJA10, GJA3, GJA4, GJA5, GJA8, GJA9, GJB1, GJB2, GJB3, GJB4, GJB5, GJB6, GJB7, GJC1, GJC2, GJD2, GJD4, GNS, GOLGA2, GOLGB1, GORASP1, GOSR1, GOSR2, GPS1, GRB2, GRIA1, GRK2, GRK3, HBEGF, HBQ1, HGS, HIP1, HIP1R, HMGB1, HPS1, HPS4, HSP90B1, HSPA8, IGF2R, INS, ITSN1, ITSN2, JCHAIN, KDELR1, KDELR2, KDELR3, KIF11, KIF12, KIF13B, KIF16B, KIF18A, KIF18B, KIF19, KIF1A, KIF1B, KIF1C, KIF20A, KIF20B, KIF21A, KIF21B, KIF22, KIF23, KIF26A, KIF26B, KIF27, KIF2B, KIF2C, KIF3A, KIF3C, KIF4A, KIF5A, KIF5B, KIF6, KIF9, KIFAP3, KLC1, KLC3, KLC4, LDLR, LDLRAP1, LMAN1, LMAN1L, LMAN2L, LOC102153289, LOC119868747, LOC119873859, LOC119876190, LOC119877429, LOC609402, LRP2, M6PR, MADD, MARCO, MCFD2, MIA2, MON1A, MON1B, MSR1, MVB12A, MVB12B, MYO6, NAPA, NAPB, NAPG, NBAS, NECAP1, NECAP2, NEDD8, NSF, OCRL, OPTN, PACSIN1, PACSIN2, PACSIN3, PAFAH1B1, PAFAH1B2, PAFAH1B3, PICALM, PIK3C2A, PIP5K1C, PLA2G4A, PLA2G6, PLIN3, PPP6C, PPP6R1, PPP6R3, PREB, PUM1, QTRT1, RAB10, RAB13, RAB18, RAB1A, RAB27A, RAB30, RAB33A, RAB33B, RAB35, RAB38, RAB3A, RAB3GAP1, RAB3GAP2, RAB3IL1, RAB4A, RAB5A, RAB5B, RAB5C, RAB7A, RAB7B, RAB8B, RAB9A, RAB9B, RABEPK, RABGEF1, RACGAP1, REPS1, REPS2, RGP1, RHOBTB3, RIC1, RIN1, RIN2, RIN3, RINL, RINT1, RPS27A, S100A9, SCARB1, SCFD1, SCGB3A2, SCOC, SEC13, SEC16A, SEC16B, SEC22A, SEC22C, SEC23A, SEC23IP, SEC24A, SEC24B, SEC24C, SEC24D, SEC31A, SEC31B, SERPINA1, SH3D19, SH3GL1, SH3GL2, SH3KBP1, SNAP23, SNAP29, SNAP91, SNAPIN, SNF8, SNX18, SNX2, SNX5, SNX9, SORT1, SPARC, SPTA1, SPTAN1, SPTB, SPTBN1, SPTBN2, SPTBN5, SRC, STAB1, STAB2, STAM, STAM2, STON1, STON2, STX10, STX16, STX17, STX18, STX4, STX5, SURF4, SYNJ1, SYNJ2, SYT1, SYT11, SYT2, SYT8, SYTL1, TACR1, TBC1D10A, TBC1D10C, TBC1D13, TBC1D15, TBC1D16, TBC1D17, TBC1D2, TBC1D20, TBC1D24, TBC1D25, TBC1D7, TBC1D8B, TFG, TFRC, TGFA, TGOLN2, TJP1, TMED10, TMED2, TMED3, TMED7, TMED9, TMEM115, TOR1A, TOR1B, TPD52, TPD52L1, TRAPPC1, TRAPPC10, TRAPPC11, TRAPPC12, TRAPPC13, TRAPPC2, TRAPPC2L, TRAPPC3, TRAPPC6A, TRAPPC6B, TRAPPC8, TRAPPC9, TRIP10, TRIP11, TSC1, TSC2, TSG101, TXNDC5, UBA52, UBAP1, ULK1, USE1, USO1, VAMP2, VAMP3, VAMP4, VAMP7, VAMP8, VPS25, VPS28, VPS36, VPS37A, VPS37B, VPS37C, VPS37D, VPS45, VPS51, VPS52, VPS53, VPS54, VTI1A, WASL, WNT5A, YIPF6, YKT6, YWHAE, ZW10